D-ribose degradation in Saprolegnia diclina VS20

Class: Carbohydrate metabolism. Proteins placed by automatic annotation (unreviewed entries).

Sub-pathway: D-ribose 5-phosphate from beta-D-ribopyranose
Step 2 of 2: ribokinase (EC 2.7.1.15). Genes: SDRG_03073 (T0SA26)
  D-ribose + ATP = D-ribose 5-phosphate + ADP + H(+) [RHEA:13697]
